# Lysine biosynthesis - Thalassobellus suaedae
KEGG pathway tsx00300
Organism: Thalassobellus suaedae (Prokaryotes > Bacteria > Bacteroidota > Thalassobellus)
The steps and any description are KEGG's general ones. This genome's genes are matched to them by orthology.
Only part of this genome's gene assignments is listed here.
Class: Metabolism > Amino acid metabolism

Lysine biosynthesis, DAP aminotransferase pathway, aspartate => lysine (module M00527, complete in this genome)
(1) L-Aspartate => 4-Phospho-L-aspartate. ATP + L-Aspartate <=> ADP + 4-Phospho-L-aspartate (R00480, EC 2.7.2.4). Catalysed by aspartate kinase: RHP49_05720, RHP49_08100; bifunctional aspartokinase / homoserine dehydrogenase 1: thrA (RHP49_04900), thrA (RHP49_15825).
(2) 4-Phospho-L-aspartate => L-Aspartate 4-semialdehyde. L-Aspartate 4-semialdehyde + Orthophosphate + NADP+ <=> 4-Phospho-L-aspartate + NADPH + H+ (R02291, EC 1.2.1.11). Catalysed by aspartate-semialdehyde dehydrogenase: RHP49_07500.
(3) L-Aspartate 4-semialdehyde => (2S,4S)-4-Hydroxy-2,3,4,5-tetrahydrodipicolinate. L-Aspartate 4-semialdehyde + Pyruvate <=> (2S,4S)-4-Hydroxy-2,3,4,5-tetrahydrodipicolinate + H2O (R10147, EC 4.3.3.7). Catalysed by 4-hydroxy-tetrahydrodipicolinate synthase: RHP49_10125, dapA (RHP49_12405), RHP49_16140.
(4) (2S,4S)-4-Hydroxy-2,3,4,5-tetrahydrodipicolinate => 2,3,4,5-Tetrahydrodipicolinate. 2,3,4,5-Tetrahydrodipicolinate + NAD+ + H2O <=> (2S,4S)-4-Hydroxy-2,3,4,5-tetrahydrodipicolinate + NADH + H+ (R04198, EC 1.17.1.8). Catalysed by 4-hydroxy-tetrahydrodipicolinate reductase: dapB (RHP49_10890). Alternatively: 2,3,4,5-Tetrahydrodipicolinate + NADP+ + H2O <=> (2S,4S)-4-Hydroxy-2,3,4,5-tetrahydrodipicolinate + NADPH + H+ (R04199, EC 1.17.1.8). Catalysed by 4-hydroxy-tetrahydrodipicolinate reductase: dapB.
(5) 2,3,4,5-Tetrahydrodipicolinate <=> LL-2,6-Diaminoheptanedioate. LL-2,6-Diaminoheptanedioate + 2-Oxoglutarate <=> 2,3,4,5-Tetrahydrodipicolinate + L-Glutamate + H2O (R07613, EC 2.6.1.83). Catalysed by LL-diaminopimelate aminotransferase: RHP49_04785.
(6) LL-2,6-Diaminoheptanedioate <=> meso-2,6-Diaminoheptanedioate (R02735, EC 5.1.1.7). Catalysed by diaminopimelate epimerase: dapF (RHP49_12305).
(7) meso-2,6-Diaminoheptanedioate => L-Lysine. meso-2,6-Diaminoheptanedioate <=> L-Lysine + CO2 (R00451, EC 4.1.1.20). Catalysed by diaminopimelate decarboxylase: lysA (RHP49_01285).

Lysine biosynthesis, succinyl-DAP pathway, aspartate => lysine (module M00016, partly present)
(1) L-Aspartate => 4-Phospho-L-aspartate. Reaction R00480 (RHP49_05720, RHP49_08100, thrA), as in step 1 of module M00527.
(2) 4-Phospho-L-aspartate => L-Aspartate 4-semialdehyde. Reaction R02291 (RHP49_07500), as in step 2 of module M00527.
(3) L-Aspartate 4-semialdehyde => (2S,4S)-4-Hydroxy-2,3,4,5-tetrahydrodipicolinate. Reaction R10147 (RHP49_10125, dapA, RHP49_16140), as in step 3 of module M00527.
(4) (2S,4S)-4-Hydroxy-2,3,4,5-tetrahydrodipicolinate => 2,3,4,5-Tetrahydrodipicolinate. Reaction R04198 (dapB), as in step 4 of module M00527. Alternatively: Reaction R04199 (dapB), as in step 4 of module M00527.
(5) 2,3,4,5-Tetrahydrodipicolinate => N-Succinyl-2-L-amino-6-oxoheptanedioate. Succinyl-CoA + 2,3,4,5-Tetrahydrodipicolinate + H2O <=> CoA + N-Succinyl-2-L-amino-6-oxoheptanedioate (R04365, EC 2.3.1.117). Catalysed by 2,3,4,5-tetrahydropyridine-2,6-dicarboxylate N-succinyltransferase: RHP49_01190.
(6) N-Succinyl-2-L-amino-6-oxoheptanedioate <=> N-Succinyl-LL-2,6-diaminoheptanedioate. N-Succinyl-LL-2,6-diaminoheptanedioate + 2-Oxoglutarate <=> N-Succinyl-2-L-amino-6-oxoheptanedioate + L-Glutamate (R04475, EC 2.6.1.17). Catalysed by acetylornithine/N-succinyldiaminopimelate aminotransferase: RHP49_04955, RHP49_13150.
(7) N-Succinyl-LL-2,6-diaminoheptanedioate => LL-2,6-Diaminoheptanedioate. Reaction R02734.
(8) LL-2,6-Diaminoheptanedioate <=> meso-2,6-Diaminoheptanedioate. Reaction R02735 (dapF), as in step 6 of module M00527.
(9) meso-2,6-Diaminoheptanedioate => L-Lysine. Reaction R00451 (lysA), as in step 7 of module M00527.

Further reactions
* meso-2,6-Diaminoheptanedioate => UDP-N-acetylmuramoyl-L-alanyl-gamma-D-glutamyl-meso-2,6-diaminopimelate. ATP + UDP-N-acetylmuramoyl-L-alanyl-D-glutamate + meso-2,6-Diaminoheptanedioate <=> ADP + Orthophosphate + UDP-N-acetylmuramoyl-L-alanyl-gamma-D-glutamyl-meso-2,6-diaminopimelate (R02788, EC 6.3.2.13). Catalysed by UDP-N-acetylmuramoyl-L-alanyl-D-glutamate--2,6-diaminopimelate ligase: RHP49_10255.
* UDP-N-acetylmuramoyl-L-alanyl-gamma-D-glutamyl-meso-2,6-diaminopimelate => UDP-N-acetylmuramoyl-L-alanyl-D-glutamyl-6-carboxy-L-lysyl-D-alanyl-D-alanine. ATP + UDP-N-acetylmuramoyl-L-alanyl-gamma-D-glutamyl-meso-2,6-diaminopimelate + D-Alanyl-D-alanine <=> ADP + Orthophosphate + UDP-N-acetylmuramoyl-L-alanyl-D-glutamyl-6-carboxy-L-lysyl-D-alanyl-D-alanine (R04617, EC 6.3.2.10). Catalysed by UDP-N-acetylmuramoyl-tripeptide--D-alanyl-D-alanine ligase: murF (RHP49_04165).
* L-Homoserine <=> L-Aspartate 4-semialdehyde. L-Homoserine + NAD+ <=> L-Aspartate 4-semialdehyde + NADH + H+ (R01773, EC 1.1.1.3). Catalysed by bifunctional aspartokinase / homoserine dehydrogenase 1: thrA.
* L-Homoserine <=> L-Aspartate 4-semialdehyde. L-Homoserine + NADP+ <=> L-Aspartate 4-semialdehyde + NADPH + H+ (R01775, EC 1.1.1.3). Catalysed by bifunctional aspartokinase / homoserine dehydrogenase 1: thrA.

Modules complete in this genome
* Lysine biosynthesis, DAP aminotransferase pathway, aspartate => lysine (M00527)
